Organism: Lactobacillus gasseri ATCC 33323 = JCM 1131. Proteins placed by automatic annotation (unreviewed entries).

Sub-pathway: (S)-lactate from pyruvate
Step 1 of 1: L-lactate dehydrogenase (EC 1.1.1.27). Genes: ldh (LGAS_0849, A0A805ZP29), ldh (LGAS_0269, A0A805ZW01)
  (S)-lactate + NAD(+) = pyruvate + NADH + H(+) [RHEA:23444]

Pathway: pyruvate fermentation to lactate (fermentation) in Lactobacillus gasseri ATCC 33323 = JCM 1131.
